Organism: Chryseotalea sanaruensis. Proteins placed by automatic annotation (unreviewed entries).

Sub-pathway: L-tryptophan from chorismate
Step 2 of 5: anthranilate phosphoribosyltransferase (EC 2.4.2.18). Genes: trpD (SanaruYs_01670, A0A401U4Z2)
  N-(5-phospho-beta-D-ribosyl)anthranilate + diphosphate = 5-phospho-alpha-D-ribose 1-diphosphate + anthranilate [RHEA:11768]
Step 3 of 5: phosphoribosylanthranilate isomerase (EC 5.3.1.24). Genes: trpF (SanaruYs_01690, A0A401U4Q4)
  N-(5-phospho-beta-D-ribosyl)anthranilate = 1-(2-carboxyphenylamino)-1-deoxy-D-ribulose 5-phosphate [RHEA:21540]
Step 4 of 5: indole-3-glycerol-phosphate synthase (EC 4.1.1.48). Genes: trpC (SanaruYs_01680, A0A401U4V4)
  1-(2-carboxyphenylamino)-1-deoxy-D-ribulose 5-phosphate + H(+) = (1S,2R)-1-C-(indol-3-yl)glycerol 3-phosphate + CO2 + H2O [RHEA:23476]
Step 5 of 5: tryptophan synthase (EC 4.2.1.20). Genes: trpB (SanaruYs_01700, A0A401U522), trpA (SanaruYs_01710, A0A401U592)
  (1S,2R)-1-C-(indol-3-yl)glycerol 3-phosphate + L-serine = D-glyceraldehyde 3-phosphate + L-tryptophan + H2O [RHEA:10532]

Pathway: L-tryptophan biosynthesis (amino-acid biosynthesis) in Chryseotalea sanaruensis.
